# Purine metabolism - Martelella lutilitoris
KEGG pathway mlut00230
Organism: Martelella lutilitoris (Prokaryotes > Bacteria > Alphaproteobacteria > Martelella)
The steps and any description are KEGG's general ones. This genome's genes are matched to them by orthology.
Class: Metabolism > Nucleotide metabolism

[De novo purine biosynthesis, PRPP + glutamine => IMP (module M00048, complete in this genome)]
(1) 5-Phospho-alpha-D-ribose 1-diphosphate + L-Glutamine => 5-Phosphoribosylamine. 5-Phosphoribosylamine + Diphosphate + L-Glutamate <=> L-Glutamine + 5-Phospho-alpha-D-ribose 1-diphosphate + H2O (R01072, EC 2.4.2.14). Catalysed by amidophosphoribosyltransferase: JET14_09005.
(2) 5-Phosphoribosylamine => 5'-Phosphoribosylglycinamide. ATP + 5-Phosphoribosylamine + Glycine <=> ADP + Orthophosphate + 5'-Phosphoribosylglycinamide (R04144, EC 6.3.4.13). Catalysed by phosphoribosylamine---glycine ligase: purD (JET14_18020).
(3) 5'-Phosphoribosylglycinamide => 5'-Phosphoribosyl-N-formylglycinamide. 10-Formyltetrahydrofolate + 5'-Phosphoribosylglycinamide <=> Tetrahydrofolate + 5'-Phosphoribosyl-N-formylglycinamide (R04325, EC 2.1.2.2). Catalysed by phosphoribosylglycinamide formyltransferase 1: JET14_16435.
(4) 5'-Phosphoribosyl-N-formylglycinamide => 2-(Formamido)-N1-(5'-phosphoribosyl)acetamidine. ATP + 5'-Phosphoribosyl-N-formylglycinamide + L-Glutamine + H2O <=> ADP + Orthophosphate + 2-(Formamido)-N1-(5'-phosphoribosyl)acetamidine + L-Glutamate (R04463, EC 6.3.5.3). Catalysed by phosphoribosylformylglycinamidine synthase subunit PurS: purS (JET14_09915); phosphoribosylformylglycinamidine synthase subunit PurQ / glutaminase: purQ (JET14_09920); phosphoribosylformylglycinamidine synthase subunit PurL: purL (JET14_07345).
(5) 2-(Formamido)-N1-(5'-phosphoribosyl)acetamidine => Aminoimidazole ribotide. ATP + 2-(Formamido)-N1-(5'-phosphoribosyl)acetamidine <=> ADP + Orthophosphate + Aminoimidazole ribotide (R04208, EC 6.3.3.1). Catalysed by phosphoribosylformylglycinamidine cyclo-ligase: JET14_16430.
(6) Aminoimidazole ribotide => 5-Carboxyamino-1-(5-phospho-D-ribosyl)imidazole. ATP + Aminoimidazole ribotide + HCO3- <=> ADP + Orthophosphate + 5-Carboxyamino-1-(5-phospho-D-ribosyl)imidazole (R07404, EC 6.3.4.18). Catalysed by 5-(carboxyamino)imidazole ribonucleotide synthase: JET14_01390.
(7) 5-Carboxyamino-1-(5-phospho-D-ribosyl)imidazole <=> 1-(5-Phospho-D-ribosyl)-5-amino-4-imidazolecarboxylate (R07405, EC 5.4.99.18). Catalysed by 5-(carboxyamino)imidazole ribonucleotide mutase: purE (JET14_01385).
(8) 1-(5-Phospho-D-ribosyl)-5-amino-4-imidazolecarboxylate <=> 1-(5'-Phosphoribosyl)-5-amino-4-(N-succinocarboxamide)-imidazole. ATP + 1-(5-Phospho-D-ribosyl)-5-amino-4-imidazolecarboxylate + L-Aspartate <=> ADP + Orthophosphate + 1-(5'-Phosphoribosyl)-5-amino-4-(N-succinocarboxamide)-imidazole (R04591, EC 6.3.2.6). Catalysed by phosphoribosylaminoimidazole-succinocarboxamide synthase: JET14_09910, JET14_17810.
(9) 1-(5'-Phosphoribosyl)-5-amino-4-(N-succinocarboxamide)-imidazole <=> 1-(5'-Phosphoribosyl)-5-amino-4-imidazolecarboxamide. 1-(5'-Phosphoribosyl)-5-amino-4-(N-succinocarboxamide)-imidazole <=> Fumarate + 1-(5'-Phosphoribosyl)-5-amino-4-imidazolecarboxamide (R04559, EC 4.3.2.2). Catalysed by adenylosuccinate lyase: JET14_12445.
(10) 1-(5'-Phosphoribosyl)-5-amino-4-imidazolecarboxamide => 1-(5'-Phosphoribosyl)-5-formamido-4-imidazolecarboxamide. 10-Formyltetrahydrofolate + 1-(5'-Phosphoribosyl)-5-amino-4-imidazolecarboxamide <=> Tetrahydrofolate + 1-(5'-Phosphoribosyl)-5-formamido-4-imidazolecarboxamide (R04560, EC 2.1.2.3). Catalysed by phosphoribosylaminoimidazolecarboxamide formyltransferase / IMP cyclohydrolase: purH (JET14_02050).
(11) 1-(5'-Phosphoribosyl)-5-formamido-4-imidazolecarboxamide <=> IMP. IMP + H2O <=> 1-(5'-Phosphoribosyl)-5-formamido-4-imidazolecarboxamide (R01127, EC 3.5.4.10). Catalysed by phosphoribosylaminoimidazolecarboxamide formyltransferase / IMP cyclohydrolase: purH.

[Adenine ribonucleotide degradation, AMP => Urate (module M00958, complete in this genome)]
(1) AMP => IMP. Reaction R00181. No gene is listed for this step.
(2) IMP => Inosine. IMP + H2O <=> Inosine + Orthophosphate (R01126, EC 3.1.3.5). Catalysed by 5'/3'-nucleotidase: surE (JET14_07900); 5'-nucleotidase / UDP-sugar diphosphatase: JET14_04050.
(3) From the substrate of step 1: AMP => Adenosine. AMP + H2O <=> Adenosine + Orthophosphate (R00183, EC 3.1.3.5). Catalysed by 5'/3'-nucleotidase: surE; 5'-nucleotidase / UDP-sugar diphosphatase: JET14_04050.
(4) Adenosine => Inosine. Adenosine + H2O <=> Inosine + Ammonia (R01560, EC 3.5.4.4). Catalysed by adenosine deaminase: JET14_15655; purine-nucleoside/S-methyl-5'-thioadenosine phosphorylase / adenosine deaminase: pgeF (JET14_03905).
(5) Inosine <=> Hypoxanthine. Inosine + Orthophosphate <=> Hypoxanthine + alpha-D-Ribose 1-phosphate (R01863, EC 2.4.2.1). Catalysed by purine-nucleoside phosphorylase: JET14_03420; purine-nucleoside/S-methyl-5'-thioadenosine phosphorylase / adenosine deaminase: pgeF.
(6) Hypoxanthine => Xanthine. Hypoxanthine + NAD+ + H2O <=> Xanthine + NADH + H+ (R01768, EC 1.17.1.4). Catalysed by xanthine dehydrogenase small subunit: xdhA (JET14_04920); xanthine dehydrogenase large subunit: xdhB (JET14_04915).
(7) Xanthine => Urate. Xanthine + NAD+ + H2O <=> Urate + NADH + H+ (R02103, EC 1.17.1.4). Catalysed by xanthine dehydrogenase small subunit: xdhA; xanthine dehydrogenase large subunit: xdhB.

[Guanine ribonucleotide biosynthesis, IMP => GDP,GTP (module M00050, complete in this genome)]
(1) IMP => Xanthosine 5'-phosphate. IMP + NAD+ + H2O <=> Xanthosine 5'-phosphate + NADH + H+ (R01130, EC 1.1.1.205). Catalysed by IMP dehydrogenase: guaB (JET14_04750).
(2) Xanthosine 5'-phosphate => GMP. ATP + Xanthosine 5'-phosphate + Ammonia <=> AMP + Diphosphate + GMP (R01230, EC 6.3.5.2). Catalysed by GMP synthase (glutamine-hydrolysing): JET14_05080, JET14_14990, JET14_15475, guaA (JET14_15515). Alternatively: ATP + Xanthosine 5'-phosphate + L-Glutamine + H2O <=> AMP + Diphosphate + GMP + L-Glutamate (R01231, EC 6.3.5.2). Catalysed by GMP synthase (glutamine-hydrolysing): JET14_05080, JET14_14990, JET14_15475, guaA.
(3) GMP <=> GDP. ATP + GMP <=> ADP + GDP (R00332, EC 2.7.4.8). Catalysed by guanylate kinase: gmk (JET14_09110).
(4) GDP <=> GTP. ATP + GDP <=> ADP + GTP (R00330, EC 2.7.4.6). Catalysed by nucleoside-diphosphate kinase: ndk (JET14_09320).

[Adenine ribonucleotide biosynthesis, IMP => ADP,ATP (module M00049, complete in this genome)]
(1) IMP => N6-(1,2-Dicarboxyethyl)-AMP. GTP + IMP + L-Aspartate <=> GDP + Orthophosphate + N6-(1,2-Dicarboxyethyl)-AMP (R01135, EC 6.3.4.4). Catalysed by adenylosuccinate synthase: JET14_18410.
(2) N6-(1,2-Dicarboxyethyl)-AMP => AMP. N6-(1,2-Dicarboxyethyl)-AMP <=> Fumarate + AMP (R01083, EC 4.3.2.2). Catalysed by adenylosuccinate lyase: JET14_12445.
(3) AMP <=> ADP. ATP + AMP <=> 2 ADP (R00127, EC 2.7.4.3). Catalysed by adenylate kinase: JET14_06950.
(4) ADP <=> ATP. ATP + NDP <=> ADP + Nucleoside triphosphate (R00331, EC 2.7.4.6). Catalysed by nucleoside-diphosphate kinase: ndk.

[Deoxyribonucleotide biosynthesis, ADP/GDP/CDP/UDP => dATP/dGTP/dCTP/dUTP (module M00053, complete in this genome)]
(1) ADP => dADP. dADP + Thioredoxin disulfide + H2O <=> Thioredoxin + ADP (R02017, EC 1.17.4.1). Catalysed by ribonucleoside-diphosphate reductase alpha chain: nrdE (JET14_01060); ribonucleoside-diphosphate reductase beta chain: nrdF (JET14_01055).
(2) dADP <=> dATP. ATP + dADP <=> ADP + dATP (R01137, EC 2.7.4.6). Catalysed by nucleoside-diphosphate kinase: ndk.
(3) New starting compound: GDP => dGDP. dGDP + Thioredoxin disulfide + H2O <=> GDP + Thioredoxin (R02019, EC 1.17.4.1). Catalysed by ribonucleoside-diphosphate reductase alpha chain: nrdE; ribonucleoside-diphosphate reductase beta chain: nrdF.
(4) dGDP <=> dGTP. ATP + dGDP <=> ADP + dGTP (R01857, EC 2.7.4.6). Catalysed by nucleoside-diphosphate kinase: ndk.
(5) New starting compound: CDP => dCDP. dCDP + Thioredoxin disulfide + H2O <=> Thioredoxin + CDP (R02024, EC 1.17.4.1). Catalysed by ribonucleoside-diphosphate reductase alpha chain: nrdE; ribonucleoside-diphosphate reductase beta chain: nrdF.
(6) dCDP => dCTP. ATP + dCDP <=> ADP + dCTP (R02326, EC 2.7.4.6). Catalysed by nucleoside-diphosphate kinase: ndk.
(7) New starting compound: UDP => dUDP. dUDP + Thioredoxin disulfide + H2O <=> Thioredoxin + UDP (R02018, EC 1.17.4.1). Catalysed by ribonucleoside-diphosphate reductase alpha chain: nrdE; ribonucleoside-diphosphate reductase beta chain: nrdF.
(8) dUDP => dUTP. ATP + dUDP <=> ADP + dUTP (R02331, EC 2.7.4.6). Catalysed by nucleoside-diphosphate kinase: ndk.

[Guanine ribonucleotide degradation, GMP => Urate (module M00959, complete in this genome)]
(1) GMP => Guanosine. GMP + H2O <=> Guanosine + Orthophosphate (R01227, EC 3.1.3.5). Catalysed by 5'/3'-nucleotidase: surE; 5'-nucleotidase / UDP-sugar diphosphatase: JET14_04050.
(2) Guanosine <=> Guanine. Guanosine + Orthophosphate <=> Guanine + alpha-D-Ribose 1-phosphate (R02147, EC 2.4.2.1). Catalysed by purine-nucleoside phosphorylase: JET14_03420; purine-nucleoside/S-methyl-5'-thioadenosine phosphorylase / adenosine deaminase: pgeF.
(3) Guanine => Xanthine. Guanine + H2O <=> Xanthine + Ammonia (R01676, EC 3.5.4.3). Catalysed by guanine deaminase: guaD (JET14_04900).
(4) Xanthine => Urate. Reaction R02103 (xdhA, xdhB), as in step 7 of module M00958.

[Purine degradation, xanthine => urea (module M00546, partly present)]
(1) Xanthine => Urate. Reaction R02103 (xdhA, xdhB), as in step 7 of module M00958.
(2) Urate => 5-Hydroxyisourate. Urate + NADH + H+ + Oxygen <=> 5-Hydroxyisourate + NAD+ + H2O (R09514, EC 1.14.13.113). Catalysed by FAD-dependent urate hydroxylase: JET14_01625, JET14_05400.
(3) 5-Hydroxyisourate => 5-Hydroxy-2-oxo-4-ureido-2,5-dihydro-1H-imidazole-5-carboxylate. 5-Hydroxyisourate + H2O <=> 5-Hydroxy-2-oxo-4-ureido-2,5-dihydro-1H-imidazole-5-carboxylate (R06601, EC 3.5.2.17). Catalysed by 5-hydroxyisourate hydrolase: uraH (JET14_04885).
(4) 5-Hydroxy-2-oxo-4-ureido-2,5-dihydro-1H-imidazole-5-carboxylate => (S)-Allantoin. Reaction R06604. No gene is listed for this step.
(5) (S)-Allantoin <=> Allantoate. (S)-Allantoin + H2O <=> Allantoate (R02425, EC 3.5.2.5). Catalysed by allantoinase: JET14_20180; allantoinase: puuE (JET14_04865).
(6) Allantoate <=> Urea. Allantoate + H2O <=> (S)-Ureidoglycolate + Urea (R02422, EC 3.5.3.4). Catalysed by allantoicase: alc (JET14_04875).

[Further reactions]
* D-Ribose 5-phosphate => 5-Phospho-alpha-D-ribose 1-diphosphate. ATP + D-Ribose 5-phosphate <=> AMP + 5-Phospho-alpha-D-ribose 1-diphosphate (R01049, EC 2.7.6.1). Catalysed by ribose-phosphate pyrophosphokinase: JET14_03890, JET14_21375.
* 1-(5'-Phosphoribosyl)-5-amino-4-imidazolecarboxamide <=> 5-Amino-4-imidazolecarboxyamide. 1-(5'-Phosphoribosyl)-5-amino-4-imidazolecarboxamide + Diphosphate <=> 5-Amino-4-imidazolecarboxyamide + 5-Phospho-alpha-D-ribose 1-diphosphate (R04378, EC 2.4.2.7). Catalysed by adenine phosphoribosyltransferase: JET14_03845.
* AMP => Adenine. AMP + H2O <=> Adenine + D-Ribose 5-phosphate (R00182, EC 3.2.2.4). Catalysed by AMP nucleosidase: JET14_12715.
* Adenine => Hypoxanthine. Adenine + H2O <=> Hypoxanthine + Ammonia (R01244, EC 3.5.4.2). Catalysed by adenine deaminase: JET14_18700, JET14_19415, JET14_20030.
* Hypoxanthine => IMP. IMP + Diphosphate <=> Hypoxanthine + 5-Phospho-alpha-D-ribose 1-diphosphate (R01132, EC 2.4.2.8). Catalysed by hypoxanthine phosphoribosyltransferase: hpt (JET14_02460).
* Adenine <=> Deoxyadenosine. Deoxyadenosine + Orthophosphate <=> Adenine + 2-Deoxy-D-ribose 1-phosphate (R02557, EC 2.4.2.1). Catalysed by purine-nucleoside phosphorylase: JET14_03420.
* dAMP <=> dADP. ATP + dAMP <=> ADP + dADP (R01547, EC 2.7.4.3). Catalysed by adenylate kinase: JET14_06950.
* dAMP <=> Deoxyadenosine. dAMP + H2O <=> Deoxyadenosine + Orthophosphate (R02088, EC 3.1.3.5, 3.1.3.89). Catalysed by 5'/3'-nucleotidase: surE; 5'-nucleotidase: JET14_10750; 5'-nucleotidase / UDP-sugar diphosphatase: JET14_04050.
* Deoxyadenosine => Deoxyinosine. Deoxyadenosine + H2O <=> Deoxyinosine + Ammonia (R02556, EC 3.5.4.4). Catalysed by adenosine deaminase: JET14_15655.
* Deoxyinosine <=> Hypoxanthine. Deoxyinosine + Orthophosphate <=> Hypoxanthine + 2-Deoxy-D-ribose 1-phosphate (R02748, EC 2.4.2.1). Catalysed by purine-nucleoside phosphorylase: JET14_03420.
* AMP <=> Adenine. AMP + Diphosphate <=> Adenine + 5-Phospho-alpha-D-ribose 1-diphosphate (R00190, EC 2.4.2.7). Catalysed by adenine phosphoribosyltransferase: JET14_03845.
* Adenosine <=> Adenine. Adenosine + Orthophosphate <=> Adenine + alpha-D-Ribose 1-phosphate (R01561, EC 2.4.2.1). Catalysed by purine-nucleoside phosphorylase: JET14_03420; purine-nucleoside/S-methyl-5'-thioadenosine phosphorylase / adenosine deaminase: pgeF.
* Xanthine => Xanthosine 5'-phosphate. Xanthosine 5'-phosphate + Diphosphate <=> Xanthine + 5-Phospho-alpha-D-ribose 1-diphosphate (R02142, EC 2.4.2.22, 2.4.2.8). Catalysed by hypoxanthine phosphoribosyltransferase: hpt; xanthine phosphoribosyltransferase: gpt (JET14_13965).
* Xanthosine 5'-phosphate => Xanthosine. Xanthosine 5'-phosphate + H2O <=> Xanthosine + Orthophosphate (R02719, EC 3.1.3.5). Catalysed by 5'/3'-nucleotidase: surE; 5'-nucleotidase / UDP-sugar diphosphatase: JET14_04050.
* Xanthosine <=> Xanthine. Xanthosine + Orthophosphate <=> Xanthine + alpha-D-Ribose 1-phosphate (R02297, EC 2.4.2.1). Catalysed by purine-nucleoside phosphorylase: JET14_03420.
* Allantoate => (S)-Ureidoglycine. Allantoate + H2O <=> (S)-Ureidoglycine + Ammonia + CO2 (R02423, EC 3.5.3.9). Catalysed by allantoate deiminase: JET14_15670.
* (S)-Ureidoglycolate <=> Urea + Glyoxylate. (S)-Ureidoglycolate <=> Glyoxylate + Urea (R00776, EC 4.3.2.3). Catalysed by ureidoglycolate lyase: JET14_04880; ureidoglycolate lyase: JET14_02865.
* Urea => HCO3- + Ammonia. Urea + 2 H2O <=> HCO3- + 2 Ammonia (R13420, EC 3.5.1.5). Catalysed by urease subunit alpha: JET14_04115, ureC (JET14_15715); urease subunit beta: JET14_04110, JET14_15725; urease subunit gamma: JET14_04105, JET14_15735.
* Oxamate => Oxalate + Ammonia. Oxamate + H2O <=> Oxalate + Ammonia (R11617, EC 3.5.1.126). Catalysed by oxamate amidohydrolase: JET14_05480.
* ATP => AMP. ATP + H2O <=> AMP + Diphosphate (R00087, EC 3.6.1.9). Catalysed by nucleoside triphosphate diphosphatase: mazG (JET14_09385).
* 3',5'-Cyclic AMP => AMP. 3',5'-Cyclic AMP + H2O <=> AMP (R00191, EC 3.1.4.53). Catalysed by 3',5'-cyclic-AMP phosphodiesterase: JET14_17455.
* ATP => dATP. ATP + Formate <=> dATP + CO2 + H2O (R11634, EC 1.1.98.6). Catalysed by ribonucleoside-triphosphate reductase (formate): JET14_00110.
* Guanine => GMP. GMP + Diphosphate <=> Guanine + 5-Phospho-alpha-D-ribose 1-diphosphate (R01229, EC 2.4.2.22, 2.4.2.8). Catalysed by hypoxanthine phosphoribosyltransferase: hpt; xanthine phosphoribosyltransferase: gpt.
* dGTP => dGMP. dGTP + H2O <=> dGMP + Diphosphate (R01855, EC 3.6.1.-). Catalysed by XTP/dITP diphosphohydrolase: rdgB (JET14_13925).
* dGMP <=> Deoxyguanosine. dGMP + H2O <=> Deoxyguanosine + Orthophosphate (R01968, EC 3.1.3.5, 3.1.3.89). Catalysed by 5'/3'-nucleotidase: surE; 5'-nucleotidase: JET14_10750; 5'-nucleotidase / UDP-sugar diphosphatase: JET14_04050.
* dGMP <=> dGDP. ATP + dGMP <=> ADP + dGDP (R02090, EC 2.7.4.8). Catalysed by guanylate kinase: gmk.
* N6-Succino-2-amino-2'-deoxyadenylate => dZMP. N6-Succino-2-amino-2'-deoxyadenylate <=> dZMP + Fumarate (R12851, EC 4.3.2.2). Catalysed by adenylosuccinate lyase: JET14_12445.
* dZMP => dZDP. dZMP + ATP <=> dZDP + ADP (R12852, EC 2.7.4.8). Catalysed by guanylate kinase: gmk.
* dZDP => dZTP. dZDP + ATP <=> dZTP + ADP (R12853, EC 2.7.4.6). Catalysed by nucleoside-diphosphate kinase: ndk.
* Deoxyguanosine <=> Guanine. Deoxyguanosine + Orthophosphate <=> Guanine + 2-Deoxy-D-ribose 1-phosphate (R01969, EC 2.4.2.1). Catalysed by purine-nucleoside phosphorylase: JET14_03420.
* dGTP => Deoxyguanosine. dGTP + H2O <=> Deoxyguanosine + Triphosphate (R01856, EC 3.1.5.1). Catalysed by dGTPase: JET14_07845, dgt (JET14_10630).
* GTP => GMP. GTP + H2O <=> GMP + Diphosphate (R00426, EC 3.6.1.9). Catalysed by nucleoside triphosphate diphosphatase: mazG.
* GTP => Guanosine 3'-diphosphate 5'-triphosphate. ATP + GTP <=> AMP + Guanosine 3'-diphosphate 5'-triphosphate (R00429, EC 2.7.6.5). Catalysed by GTP diphosphokinase / guanosine-3',5'-bis(diphosphate) 3'-diphosphatase: JET14_10805.
* Guanosine 3'-diphosphate 5'-triphosphate <=> Guanosine 3',5'-bis(diphosphate). Guanosine 3'-diphosphate 5'-triphosphate + H2O <=> Guanosine 3',5'-bis(diphosphate) + Orthophosphate (R03409, EC 3.6.1.11, 3.6.1.40). Catalysed by exopolyphosphatase / guanosine-5'-triphosphate,3'-diphosphate pyrophosphatase: ppx (JET14_16410), JET14_17365.
* Guanosine 3',5'-bis(diphosphate) <=> GDP. Guanosine 3',5'-bis(diphosphate) + H2O <=> GDP + Diphosphate (R00336, EC 3.1.7.2). Catalysed by GTP diphosphokinase / guanosine-3',5'-bis(diphosphate) 3'-diphosphatase: JET14_10805.
* GTP => dGTP. GTP + Formate <=> dGTP + CO2 + H2O (R11633, EC 1.1.98.6). Catalysed by ribonucleoside-triphosphate reductase (formate): JET14_00110.
* IDP <=> ITP. ATP + IDP <=> ADP + ITP (R00722, EC 2.7.4.6). Catalysed by nucleoside-diphosphate kinase: ndk.
* ITP => IMP. ITP + H2O <=> IMP + Diphosphate (R00720, EC 3.6.1.66). Catalysed by XTP/dITP diphosphohydrolase: rdgB; nucleoside triphosphate diphosphatase: mazG.
* alpha-D-Ribose 1-phosphate <=> D-Ribose 5-phosphate (R01057, EC 5.4.2.2, 5.4.2.7). Catalysed by phosphoglucomutase: JET14_06770; phosphopentomutase: JET14_15660.
* XTP => Xanthosine 5'-phosphate. XTP + H2O <=> Xanthosine 5'-phosphate + Diphosphate (R02720, EC 3.6.1.66). Catalysed by XTP/dITP diphosphohydrolase: rdgB.
* dIDP <=> dITP. ATP + dIDP <=> ADP + dITP (R03530, EC 2.7.4.6). Catalysed by nucleoside-diphosphate kinase: ndk.
* dITP => 2'-Deoxyinosine 5'-phosphate. dITP + H2O <=> 2'-Deoxyinosine 5'-phosphate + Diphosphate (R03531, EC 3.6.1.66). Catalysed by XTP/dITP diphosphohydrolase: rdgB.
* 2',3'-Cyclic AMP => 3'-AMP. 2',3'-Cyclic AMP + H2O <=> 3'-AMP (R03537, EC 3.1.4.16). Catalysed by 2',3'-cyclic-nucleotide 2'-phosphodiesterase / 3'-nucleotidase: JET14_10915; 2',3'-cyclic-nucleotide 2'-phosphodiesterase: JET14_16280.
* 3'-AMP => Adenosine. 3'-AMP + H2O <=> Adenosine + Orthophosphate (R01562, EC 3.1.3.6). Catalysed by 2',3'-cyclic-nucleotide 2'-phosphodiesterase / 3'-nucleotidase: JET14_10915; 5'/3'-nucleotidase: surE.
* 2',3'-Cyclic GMP => Guanosine 3'-phosphate. 2',3'-Cyclic GMP + H2O <=> Guanosine 3'-phosphate (R05135, EC 3.1.4.16). Catalysed by 2',3'-cyclic-nucleotide 2'-phosphodiesterase / 3'-nucleotidase: JET14_10915; 2',3'-cyclic-nucleotide 2'-phosphodiesterase: JET14_16280.
* Guanosine 3'-phosphate => Guanosine. Guanosine 3'-phosphate + H2O <=> Guanosine + Orthophosphate (R02148, EC 3.1.3.6). Catalysed by 2',3'-cyclic-nucleotide 2'-phosphodiesterase / 3'-nucleotidase: JET14_10915; 5'/3'-nucleotidase: surE.
* Sulfate => Adenylyl sulfate. ATP + Sulfate <=> Diphosphate + Adenylyl sulfate (R00529, EC 2.7.7.4). Catalysed by bifunctional enzyme CysN/CysC: cysN (JET14_10165); sulfate adenylyltransferase subunit 2: cysD (JET14_10170).
* Adenylyl sulfate => 3'-Phosphoadenylyl sulfate. ATP + Adenylyl sulfate <=> ADP + 3'-Phosphoadenylyl sulfate (R00509, EC 2.7.1.25). Catalysed by bifunctional enzyme CysN/CysC: cysN.

[Modules complete in this genome]
* De novo purine biosynthesis, PRPP + glutamine => IMP (M00048)
* Adenine ribonucleotide biosynthesis, IMP => ADP,ATP (M00049)
* Guanine ribonucleotide biosynthesis, IMP => GDP,GTP (M00050)
* Deoxyribonucleotide biosynthesis, ADP/GDP/CDP/UDP => dATP/dGTP/dCTP/dUTP (M00053)
* PRPP biosynthesis, ribose-5P => PRPP (M00005)
* Guanine ribonucleotide degradation, GMP => Urate (M00959)
* Adenine ribonucleotide degradation, AMP => Urate (M00958)
